A KEGG organism pathway
Organism: Candidatus Nitrospira kreftii (Prokaryotes > Bacteria > Nitrospirota > Nitrospira)
Genes are placed on KEGG's reference pathway by orthology. The organism may not use every step.

## Reactions
- L-Leucine <=> 4-Methyl-2-oxopentanoate. L-Leucine + 2-Oxoglutarate <=> 4-Methyl-2-oxopentanoate + L-Glutamate (R01090, EC 2.6.1.42). Catalysed by branched-chain amino acid aminotransferase: Nkreftii_000441, Nkreftii_001374, Nkreftii_001514.
- Enzyme N6-(dihydrolipoyl)lysine => Enzyme N6-(lipoyl)lysine. Enzyme N6-(dihydrolipoyl)lysine + NAD+ <=> Enzyme N6-(lipoyl)lysine + NADH + H+ (R07618, EC 1.8.1.4). Catalysed by dihydrolipoyl dehydrogenase: Nkreftii_002323, Nkreftii_003131.
- (S)-3-Hydroxyisobutyrate <=> (S)-Methylmalonate semialdehyde. (S)-3-Hydroxyisobutyrate + NAD+ <=> (S)-Methylmalonate semialdehyde + NADH + H+ (R05066, EC 1.1.1.31). Catalysed by 3-hydroxyisobutyrate dehydrogenase: Nkreftii_001700.
- L-Valine <=> 3-Methyl-2-oxobutanoic acid. L-Valine + 2-Oxoglutarate <=> 3-Methyl-2-oxobutanoic acid + L-Glutamate (R01214, EC 2.6.1.42). Catalysed by branched-chain amino acid aminotransferase: Nkreftii_000441, Nkreftii_001374, Nkreftii_001514.
- L-Isoleucine <=> (S)-3-Methyl-2-oxopentanoic acid. L-Isoleucine + 2-Oxoglutarate <=> (S)-3-Methyl-2-oxopentanoic acid + L-Glutamate (R02199, EC 2.6.1.42). Catalysed by branched-chain amino acid aminotransferase: Nkreftii_000441, Nkreftii_001374, Nkreftii_001514.

Name of this pathway: Valine, leucine and isoleucine degradation - Candidatus Nitrospira kreftii
KEGG pathway nkf00280
Class: Metabolism > Amino acid metabolism
